One subsystem of AGORA2 Lactobacillus gasseri JV V03, a genome-scale metabolic model of Lactobacillus gasseri JV V03, version 2.01: 15 reactions and 21 genes.
Reactions are grouped by the subsystem they have in other AGORA2 strains.

1. 6-phospho-beta-galactosidase, EC 3.2.1.85
   Water + Lactose 6-phosphate <-> 6-Phospho-D-galactose + D-glucose  (cytoplasm)

2. 6-phospho-beta-galactosidase, EC 3.2.1.85
   Water + Lactose 6-phosphate <-> 6-Phospho-D-galactose + beta D-glucose  (cytoplasm)
   Genes: WP_003649281.1 or HMPREF0514_RS06195 or lacG [WP_035430040.1] or HMPREF0514_RS05370

3. galactose-6-phosphate isomerase, EC 5.3.1.26
   6-Phospho-D-galactose <-> D-Tagatose 6-phosphate  (cytoplasm)
   Genes: HMPREF0514_RS05420 or HMPREF0514_RS05415

4. 3-Ketolactose galactohydrolase
   3-Ketolactose + Water <-> 3-Keto-beta-D-galactose + beta D-glucose  (cytoplasm)
   Genes: WP_003649238.1 or HMPREF0514_RS05170 or HMPREF0514_RS05330

5. galactonate dehydratase, EC 4.2.1.6
   D-Galactonate -> 2-Dehydro-3-deoxy-D-galactonate + Water  (cytoplasm)
   Genes: WP_003648780.1 or WP_003648780.1

6. Ketohexokinase (D-Tagatose)
   ATP + D-tagatose -> ADP + proton + D-Tagatose 1-phosphate  (cytoplasm)

7. D-Tagatose 1-Phosphate D-Glyceraldehyde-3-Phosphate-Lyase
   D-Tagatose 1-phosphate <-> Dihydroxyacetone phosphate + D-Glyceraldehyde  (cytoplasm)

8. Tagatose-bisphosphate aldolase, EC 4.1.2.40
   D-Tagatose 1,6-biphosphate <-> Dihydroxyacetone phosphate + Glyceraldehyde 3-phosphate  (cytoplasm)
   Genes: HMPREF0514_RS07190

9. b-galactosidase, EC 3.2.1.23
   Water + Lactose -> D-Galactose + D-glucose  (cytoplasm)
   Genes: WP_003649238.1 or HMPREF0514_RS05170 or HMPREF0514_RS05330 or HMPREF0514_RS05330 or HMPREF0514_RS05170 or WP_003649238.1

10. Galactokinase, EC 2.7.1.6
   ATP + D-Galactose -> ADP + D-galactopyranose 1-phosphate + proton  (cytoplasm)
   Genes: WP_003648443.1 or HMPREF0514_RS01115

11. Galactose-1-Phosphate Uridylyltransferase, EC 2.7.7.10, 2.7.7.64
   D-galactopyranose 1-phosphate + proton + UTP <-> Diphosphate + UDP-D-galactose(2-)  (cytoplasm)
   Genes: WP_003648444.1 or HMPREF0514_RS08835 or HMPREF0514_RS01120

12. UDPglucose 4-Epimerase, EC 5.1.3.2
   UDPglucose <-> UDP-D-galactose(2-)  (cytoplasm)
   Genes: HMPREF0514_RS01105 or HMPREF0514_RS00040

13. UDPglucose-Hexose-1-Phosphate Uridylyltransferase, EC 2.7.7.12
   D-galactopyranose 1-phosphate + UDPglucose <-> D-Glucose 1-phosphate + UDP-D-galactose(2-)  (cytoplasm)

14. UTP-Glucose-1-Phosphate Uridylyltransferase, EC 2.7.7.9
   D-Glucose 1-phosphate + proton + UTP <-> Diphosphate + UDPglucose  (cytoplasm)
   Genes: HMPREF0514_RS04840 or galU [WP_003649175.1]

15. 1,4-Lactone hydroxyacylhydrolase
   1,4-Lactone + Water <-> 4-Hydroxyacid + proton  (cytoplasm)
   Genes: pth [WP_003649481.1]

Genes: WP_003649281.1, HMPREF0514_RS06195, lacG, HMPREF0514_RS05370, HMPREF0514_RS05420, HMPREF0514_RS05415, WP_003648780.1, WP_003648443.1, HMPREF0514_RS01115, WP_003648444.1, HMPREF0514_RS08835, HMPREF0514_RS01120, HMPREF0514_RS04840, galU, WP_003649238.1, HMPREF0514_RS05170, HMPREF0514_RS05330, pth, HMPREF0514_RS07190, HMPREF0514_RS01105, HMPREF0514_RS00040

Subsystem: Galactose metabolism